A KEGG organism pathway
Organism: Balaenoptera musculus (blue whale) (Eukaryotes > Animals > Mammals > Artiodactyla)
Derived from the reference map by orthology, which does not show that the pathway is active here.

Interactions and regulation (reference wiring, genes placed by orthology):
* PTEN has lost its interaction with Phosphatidylinositol-3,4,5-trisphosphate.
* EGF activates EGFR.
* EGFR activates PIK3CD group (PIK3CD, PIK3CA, PIK3CB, PIK3R1, PIK3R2, 118901944 [PIK3R1_2_3]) and GRB2.
* GRB2 activates SOS2/SOS1.
* SOS2/SOS1 activates HRAS group (HRAS, KRAS, NRAS, 118892044 [HRAS]).
* HRAS group activates BRAF/RAF1/ARAF.
* BRAF/RAF1/ARAF activates MAP2K1/MAP2K2 by phosphorylation.
* MAP2K1/MAP2K2 activates MAPK3/MAPK1 by phosphorylation.
* MAPK3/MAPK1 activates ELK1 by phosphorylation.
* PIK3CD group is linked to PDPK1 and ILK via Phosphatidylinositol-3,4,5-trisphosphate.
* ILK activates AKT2/AKT1/AKT3 by phosphorylation.
* AKT2/AKT1/AKT3 inhibits CASP9, BAD and FOXO3 by phosphorylation.
* PDPK1 activates AKT2/AKT1/AKT3 by phosphorylation.
* KRAS activates BRAF/RAF1/ARAF.
* The complex of AXIN1/AXIN2 + GSK3B + APC/APC2 has lost its interaction with CTNNB1.
* CTNNB1 activates TCF7 group (TCF7, TCF7L1, TCF7L2, LEF1, 118888134 [TCF7L2]).
* TCF7 group induces expression of MYC and CCND1.
* TP53 has lost its interaction with CDKN1A, GADD45A/GADD45B/GADD45G, BAX, BAK1, DDB2 and POLK.

Genes:
* PIK3CD (118892181): phosphatidylinositol 4,5-bisphosphate 3-kinase catalytic subunit delta isoform isoform X1 [K00922; EC 2.7.1.153]
* PIK3CA (118894592): LOW QUALITY PROTEIN: phosphatidylinositol 4,5-bisphosphate 3-kinase catalytic subunit alpha isoform [K00922; EC 2.7.1.153]
* PIK3CB (118894671): phosphatidylinositol 4,5-bisphosphate 3-kinase catalytic subunit beta isoform isoform X1 [K00922; EC 2.7.1.153]
* PTEN (118882296): phosphatidylinositol 3,4,5-trisphosphate 3-phosphatase and dual-specificity protein phosphatase PTEN isoform X1 [K01110; EC 3.1.3.16, 3.1.3.48, 3.1.3.67]
* APC (118891954): adenomatous polyposis coli protein isoform X1 [K02085]
* APC2 (118892175): adenomatous polyposis coli protein 2 isoform X1 [K02085]
* CTNNB1 (118903019): catenin beta-1 isoform X1 [K02105]
* AXIN1 (118881169): axin-1 isoform X1 [K02157]
* BAD (118899830): bcl2-associated agonist of cell death [K02158]
* BAX (118884925): apoptosis regulator BAX isoform X1 [K02159]
* TCF7 (118892102): transcription factor 7 isoform X1 [K02620]
* PIK3R1 (118891709): phosphatidylinositol 3-kinase regulatory subunit alpha isoform X1 [K02649]
* PIK3R2 (118892996): phosphatidylinositol 3-kinase regulatory subunit beta isoform X1 [K02649]
* 118901944: phosphatidylinositol 3-kinase regulatory subunit gamma [K02649]
* 118892044: GTPase HRas-like [K02833]
* HRAS (118899209): GTPase HRas isoform X1 [K02833]
* GSK3B (118894954): glycogen synthase kinase-3 beta isoform X1 [K03083; EC 2.7.11.26]
* SOS2 (118889611): son of sevenless homolog 2 isoform X1 [K03099]
* SOS1 (118906231): son of sevenless homolog 1 isoform X1 [K03099]
* POLK (118891806): DNA polymerase kappa isoform X1 [K03511; EC 2.7.7.7]
* EGF (118895543): epidermal growth factor [K04357]
* EGFR (118900495): epidermal growth factor receptor isoform X1 [K04361; EC 2.7.10.1]
* GRB2 (118886410): growth factor receptor-bound protein 2 [K04364]
* BRAF (118900685): serine/threonine-protein kinase B-raf isoform X1 [K04365; EC 2.7.11.1]
* RAF1 (118904127): RAF proto-oncogene serine/threonine-protein kinase isoform X1 [K04366; EC 2.7.11.1]
* MAP2K1 (118891063): dual specificity mitogen-activated protein kinase kinase 1 [K04368; EC 2.7.12.2]
* MAP2K2 (118892655): dual specificity mitogen-activated protein kinase kinase 2 isoform X1 [K04369; EC 2.7.12.2]
* MAPK3 (118880663): mitogen-activated protein kinase 3 isoform X1 [K04371; EC 2.7.11.24]
* MAPK1 (118906690): mitogen-activated protein kinase 1 [K04371; EC 2.7.11.24]
* ELK1 (118889133): ETS domain-containing protein Elk-1 isoform X1 [K04375]
* MYC (118883580): myc proto-oncogene protein isoform X1 [K04377]
* AXIN2 (118886265): axin-2 isoform X1 [K04385]
* CASP9 (118881129): caspase-9 isoform X1 [K04399; EC 3.4.22.62]
* GADD45A (118881017): growth arrest and DNA damage-inducible protein GADD45 alpha isoform X1 [K04402]
* GADD45B (118893498): growth arrest and DNA damage-inducible protein GADD45 beta [K04402]
* GADD45G (118897376): growth arrest and DNA damage-inducible protein GADD45 gamma [K04402]
* TP53 (118886638): cellular tumor antigen p53 [K04451]
* AKT2 (118884787): RAC-beta serine/threonine-protein kinase isoform X1 [K04456; EC 2.7.11.1]
* AKT1 (118890216): RAC-alpha serine/threonine-protein kinase isoform X1 [K04456; EC 2.7.11.1]
* AKT3 (118900614): RAC-gamma serine/threonine-protein kinase isoform X1 [K04456; EC 2.7.11.1]
* TCF7L1 (118905868): transcription factor 7-like 1 [K04490]
* TCF7L2 (118882500): LOW QUALITY PROTEIN: transcription factor 7-like 2 [K04491]
* 118888134: LOW QUALITY PROTEIN: transcription factor 7-like 2 [K04491]
* LEF1 (118896149): lymphoid enhancer-binding factor 1 isoform X1 [K04492]
* CCND1 (118898958): G1/S-specific cyclin-D1 [K04503]
* ERBB2 (118886253): receptor tyrosine-protein kinase erbB-2 isoform X1 [K05083; EC 2.7.10.1]
* CDH1 (118885031): cadherin 1, type 1, E-cadherin [K05689]
* CTNNA3 (118882466): catenin alpha [K05691]
* CTNNA1 (118891854): catenin alpha [K05691]
* 118895208: catenin alpha [K05691]
* CTNNA2 (118906444): catenin alpha [K05691]
* ILK (118899479): integrin-linked protein kinase [K06272; EC 2.7.11.1]
* PDPK1 (118880851): LOW QUALITY PROTEIN: 3-phosphoinositide-dependent protein kinase 1 [K06276; EC 2.7.11.1]
* CDKN1A (118903446): cyclin-dependent kinase inhibitor 1 [K06625]
* KRAS (118901791): GTPase KRas isoform X1 [K07827]
* NRAS (118893681): GTPase NRas [K07828]
* MLH1 (118903478): DNA mismatch repair protein Mlh1 [K08734]
* ARAF (118888277): serine/threonine-protein kinase A-Raf [K08845; EC 2.7.11.1]
* FOXO3 (118905129): forkhead box protein O3 isoform X1 [K09408]
* DDB2 (118899128): DNA damage-binding protein 2 isoform X1 [K10140]
* BAK1 (118904117): bcl-2 homologous antagonist/killer [K14021]

The pathway described above: Endometrial cancer - Balaenoptera musculus (blue whale)
KEGG pathway bmus05213
Class: Human Diseases > Cancer: specific types
